# Protein modification > phosphorylation > TKL protein kinase superfamily > protein kinase (LRR-VII)

Organism: Lotus japonicus
Source: MapMan bin assignment (PLAZA 5.0)

Genes assigned to this bin (9):
Lj6g0018703, Lj6g0000761, Lj4g0005110, Lj1g0024365, Lj1g0020671, Lj1g0016817, Lj2g0001484, Lj2g0015819, Lj4g0018188

Identifier: 18.4.1.7
Parent bin: Protein modification > phosphorylation > TKL protein kinase superfamily
